Organism: Chenopodium quinoa
Source: MapMan bin assignment (PLAZA 5.0)

Genes assigned to this bin (4):
- LOC110701070 (protein GrpE-like)
- AUR62015879
- AUR62020344
- LOC110736402 (protein GrpE-like)

MapMan bin: Protein homeostasis > protein quality control > mitochondrial Hsp70 chaperone system > nucleotide exchange factor (MGE)
Identifier: 19.1.3.3
Parent bin: Protein homeostasis > protein quality control > mitochondrial Hsp70 chaperone system
